Organism: Sandaracinomonas limnophila. Proteins placed by automatic annotation (unreviewed entries).

Sub-pathway: ADP-L-glycero-beta-D-manno-heptose from D-glycero-beta-D-manno-heptose 7-phosphate
Step 4 of 4: ADP-glyceromanno-heptose 6-epimerase (EC 5.1.3.20). Genes: rfaD (EOJ36_01855, A0A437PWX5)
  ADP-D-glycero-beta-D-manno-heptose = ADP-L-glycero-beta-D-manno-heptose [RHEA:17577]

Pathway: ADP-L-glycero-beta-D-manno-heptose biosynthesis (nucleotide-sugar biosynthesis) in Sandaracinomonas limnophila.
